Fructose and mannose metabolism - Notechis scutatus (mainland tiger snake)
KEGG pathway nss00051
Organism: Notechis scutatus (mainland tiger snake) (Eukaryotes > Animals > Reptiles > Squamata)
Genes are placed on KEGG's reference pathway by orthology. The organism may not use every step.
Class: Metabolism > Carbohydrate metabolism

GDP-Man biosynthesis, Man => GDP-Man (module M01015, complete in this genome):
(1) D-Mannose => D-Mannose 6-phosphate. ATP + D-Mannose <=> ADP + D-Mannose 6-phosphate (R01326, EC 2.7.1.1). Catalysed by hexokinase: HK1 (113415418), 113415419, HK3 (113415711), 113423385.
(2) D-Mannose 6-phosphate <=> D-Mannose 1-phosphate (R01818, EC 5.4.2.8). Catalysed by phosphomannomutase: PMM2 (113426777), PMM1 (113430817).
(3) D-Mannose 1-phosphate => GDP-mannose. GTP + D-Mannose 1-phosphate <=> Diphosphate + GDP-mannose (R00885, EC 2.7.7.13). Catalysed by mannose-1-phosphate guanylyltransferase: GMPPA (113410832), GMPPB (113415777).

GDP-L-Fuc biosynthesis, GDP-Man => GDP-L-Fuc (module M01016, complete in this genome):
(1) GDP-mannose => GDP-4-dehydro-6-deoxy-D-mannose. GDP-mannose <=> GDP-4-dehydro-6-deoxy-D-mannose + H2O (R00888, EC 4.2.1.47). Catalysed by GDPmannose 4,6-dehydratase: GMDS (113417987).
(2) GDP-4-dehydro-6-deoxy-D-mannose => GDP-L-fucose. GDP-L-fucose + NADP+ <=> GDP-4-dehydro-6-deoxy-D-mannose + NADPH + H+ (R05692, EC 1.1.1.271). Catalysed by GDP-L-fucose synthase: GFUS (113425539).

Further reactions:
- D-Fructose 6-phosphate <=> D-Mannose 6-phosphate. D-Mannose 6-phosphate <=> D-Fructose 6-phosphate (R00772, EC 5.3.1.8). Catalysed by mannose-6-phosphate isomerase: MPI (113427296).
- D-Fructose => D-Fructose 6-phosphate. ATP + D-Fructose <=> ADP + D-Fructose 6-phosphate (R00760, EC 2.7.1.1). Catalysed by hexokinase: HK1, 113415419, HK3, 113423385.
- D-Fructose 6-phosphate => D-Fructose 1,6-bisphosphate. ATP + D-Fructose 6-phosphate <=> ADP + D-Fructose 1,6-bisphosphate (R00756, EC 2.7.1.11). Catalysed by 6-phosphofructokinase 1: PFKP (113415023), PFKM (113416188), PFKL (113427514).
- D-Fructose 1,6-bisphosphate => D-Fructose 6-phosphate. D-Fructose 1,6-bisphosphate + H2O <=> D-Fructose 6-phosphate + Orthophosphate (R00762, EC 3.1.3.11). Catalysed by fructose-1,6-bisphosphatase I: FBP1 (113416564).
- D-Fructose 1,6-bisphosphate <=> D-Glyceraldehyde 3-phosphate. D-Fructose 1,6-bisphosphate <=> Glycerone phosphate + D-Glyceraldehyde 3-phosphate (R01068, EC 4.1.2.13). Catalysed by fructose-bisphosphate aldolase, class I: ALDOA (113421764), ALDOB (113422470), ALDOC (113430008).
- D-Glyceraldehyde 3-phosphate <=> Glycerone phosphate (R01015, EC 5.3.1.1). Catalysed by triosephosphate isomerase (TIM): TPI1 (113424507).
- beta-D-Fructose 2,6-bisphosphate => D-Fructose 6-phosphate. beta-D-Fructose 2,6-bisphosphate + H2O <=> D-Fructose 6-phosphate + Orthophosphate (R00763, EC 3.1.3.46). Catalysed by 6-phosphofructo-2-kinase / fructose-2,6-biphosphatase 3: PFKFB3 (113422828); fructose-2,6-bisphosphatase: TIGAR (113419746); 6-phosphofructo-2-kinase / fructose-2,6-biphosphatase 1: PFKFB1 (113417748); 6-phosphofructo-2-kinase / fructose-2,6-biphosphatase 2: PFKFB2 (113418088); 6-phosphofructo-2-kinase / fructose-2,6-biphosphatase 4: PFKFB4 (113420562).
- D-Fructose => D-Fructose 1-phosphate. ATP + D-Fructose <=> ADP + D-Fructose 1-phosphate (R00866, EC 2.7.1.3). Catalysed by ketohexokinase: KHK (113414608).
- D-Fructose 1-phosphate <=> Glycerone phosphate + D-Glyceraldehyde (R02568, EC 4.1.2.13). Catalysed by fructose-bisphosphate aldolase, class I: ALDOA, ALDOB, ALDOC.
- D-Glyceraldehyde => D-Glyceraldehyde 3-phosphate. ATP + D-Glyceraldehyde <=> ADP + D-Glyceraldehyde 3-phosphate (R01059, EC 2.7.1.28). Catalysed by triose/dihydroxyacetone kinase / FAD-AMP lyase (cyclizing): TKFC (113421917).
- beta-D-Fructose 2,6-bisphosphate => beta-D-Fructose 6-phosphate. beta-D-Fructose 2,6-bisphosphate + H2O <=> beta-D-Fructose 6-phosphate + Orthophosphate (R02731, EC 3.1.3.46). Catalysed by 6-phosphofructo-2-kinase / fructose-2,6-biphosphatase 3: PFKFB3; fructose-2,6-bisphosphatase: TIGAR.
- D-Sorbitol <=> D-Fructose. D-Sorbitol + NAD+ <=> D-Fructose + NADH + H+ (R00875, EC 1.1.1.14). Catalysed by L-iditol 2-dehydrogenase: SORD (113422921).
- D-Sorbitol <=> alpha-D-Glucose. D-Sorbitol + NADP+ <=> alpha-D-Glucose + NADPH + H+ (R01787, EC 1.1.1.21). Catalysed by aldehyde reductase: 113419370.
- L-Fucose => L-Fucose 1-phosphate. ATP + L-Fucose <=> ADP + L-Fucose 1-phosphate (R03161, EC 2.7.1.52). Catalysed by fucokinase: FCSK (113422983).
- L-Fucose 1-phosphate <=> GDP-L-fucose. GTP + L-Fucose 1-phosphate <=> Diphosphate + GDP-L-fucose (R01951, EC 2.7.7.30). Catalysed by fucose-1-phosphate guanylyltransferase: FPGT (113419773).
- L-Fucose => L-Fucono-1,5-lactone. L-Fucose + NAD+ <=> L-Fucono-1,5-lactone + NADH + H+ (R08926, EC 1.1.1.122). Catalysed by D-threo-aldose 1-dehydrogenase: HSD17B14 (113418536).
- L-Fuconate => 2-Dehydro-3-deoxy-L-fuconate. L-Fuconate <=> 2-Dehydro-3-deoxy-L-fuconate + H2O (R03688, EC 4.2.1.68). Catalysed by L-fuconate dehydratase: ENOSF1 (113413792).

Modules complete in this genome:
- GDP-L-Fuc biosynthesis, GDP-Man => GDP-L-Fuc (M01016)
- GDP-Man biosynthesis, Man => GDP-Man (M01015)
- GDP-Man biosynthesis, Fru-6P => GDP-Man (M01000)
